Predicted complex EFR3B-FCAR-PBLD
Organism: Homo sapiens
Complex Portal accession: CPX-25118

Components:
- FCAR (Immunoglobulin alpha Fc receptor, UniProt P24071)
- PBLD (Phenazine biosynthesis-like domain-containing protein, UniProt P30039)
- EFR3B (Protein EFR3 homolog B, UniProt Q9Y2G0)

hu.MAP: huMAP3_10734.1
Evidence: machine learning method evidence used in automatic assertion (ECO:0008004)